Organism: Rhizorhabdus histidinilytica. Proteins placed by automatic annotation (unreviewed entries).

Sub-pathway: 1-deoxy-D-xylulose 5-phosphate from D-glyceraldehyde 3-phosphate and pyruvate
Step 1 of 1: 1-deoxy-D-xylulose-5-phosphate synthase (EC 2.2.1.7). Genes: dxs (SAMN06295920_11234, A0A1T5G5M0)
  D-glyceraldehyde 3-phosphate + pyruvate + H(+) = 1-deoxy-D-xylulose 5-phosphate + CO2 [RHEA:12605]

Pathway: 1-deoxy-D-xylulose 5-phosphate biosynthesis (metabolic intermediate biosynthesis) in Rhizorhabdus histidinilytica.
